Aeromonas_bestiarum_S9_bc9__testmultiplegenomes_RAST_fbamodel_SEED_model (TheMEMOLab/SalmonMicrobialGenomeAtlas_SMGA): Exchange and demand reactions
Organism: Aeromonas bestiarum
122 reactions.

Boundary reactions, extracellular_0, both ways: H+; Fumarate; Ornithine; Galactose; Succinate; L-methionine R-oxide; Pb; PPi; Salicin; L-Proline; Na+; Cd2+; Cbl; L-Lysine; Cadaverine; GLUM; D-Fructose; L-Glutamate; Ca2+; Cu2+; Glycerol-3-phosphate; L-Leucine; D-Mannitol; Cys-Gly; NH3; L-Arginine; Ni2+; Maltose; K+; Nicotinamide ribonucleotide; Glycerol; Phosphate; D-glucose-6-phosphate; L-Methionine; Citrate; Zn2+; Palmitate; L-Histidine; Deoxycytidine; Sucrose; Dulcose; Spermidine; L-Serine; PAN; Acetate; Ferrichrome; D-Methionine; L-Aspartate; N-Acetyl-D-glucosamine; L-Alanine; Gly-Cys; Ursin; Putrescine; XAN; Phenylpropanoate; L-Arabinose; Amylotriose; fe3; Sorbitol; Heme; D-Alanine; Mg; D-Mannose; Fe2+; BET; L-Tryptophan; Formate; Sulfate; Myristic acid; Mn2+; Co2+; L-Methionine S-oxide; Hg2+; D-Malate; D-Glucose; Fe(III)dicitrate; TRHL; D-Ribose; HYXN; H2S2O3; Maltohexaose; L-Tyrosine; L-Isoleucine; O2; Vitamin B12; Choline; Uracil; L-Glutamine; L-Valine; ocdca; Methanol; Thiamin; L-Phenylalanine; L-Malate; L-Fucose 1-phosphate; D-mannose-6-phosphate; Adenine; tungstate; L-Cystine; Chitobiose; Calomide; Ala-Ala; Cl-; Enterobactin; Fe-enterochlin; CO2; Methane; H2; H2O; L-Cysteine; S-Adenosyl-L-methionine; Riboflavin; L-Asparagine; Folate; Pyridoxal; BIOT; L-Threonine; Niacin; Glycine.

Boundary reactions, cytosol_0, both ways: 4-5-dihydroxy-2-3-pentanedione; S-Adenosyl-4-methylthio-2-oxobutanoate; Biomass.